Breast cancer - Mandrillus leucophaeus (drill)
KEGG pathway mleu05224
Organism: Mandrillus leucophaeus (drill) (Eukaryotes > Animals > Mammals > Primates)
Derived from the reference map by orthology, which does not show that the pathway is active here.
Class: Human Diseases > Cancer: specific types

Interactions and regulation (reference wiring, genes placed by orthology):
Key: -> activation, -| inhibition, => induced expression, =| repressed expression, --- binding, -+- dissociation, ..> indirect effect, -/- lost interaction, ... state change.
Estradiol-17beta --- the complex of NCOA1/NCOA3 + FOS/JUN/SP1 + ESR1/ESR2
ESR1/ESR2 => CCND1; MYC
Estradiol-17beta --- ESR1/ESR2
Progesterone --- PGR
Estradiol-17beta --- the complex of NCOA1/NCOA3 + ESR1/ESR2
Progesterone --- the complex of PGR + NCOA1/NCOA3
FGF1 group (FGF1, FGF2, FGF5, FGF7, FGF16, FGF17, FGF10, FGF9, FGF8, FGF20, FGF4, FGF3, FGF18, FGF6, FGF21, FGF23) -> 105548990 [FGFR1]
105548990 [FGFR1] -> SHC1 group (SHC1, SHC2, SHC3, SHC4); PIK3CA group (PIK3CA, PIK3CD, PIK3CB, PIK3R3, PIK3R1, PIK3R2)
SHC1 group -> GRB2
GRB2 -> SOS1/SOS2
SOS1/SOS2 -> HRAS/KRAS/NRAS
HRAS/KRAS/NRAS -> ARAF/BRAF/RAF1
ARAF/BRAF/RAF1 -> MAP2K1/MAP2K2 (phosphorylation)
MAP2K1/MAP2K2 -> MAPK3/MAPK1 (phosphorylation)
PIK3CA group -> Phosphatidylinositol-3,4,5-trisphosphate
Phosphatidylinositol-3,4,5-trisphosphate -> AKT3/AKT1/AKT2
AKT3/AKT1/AKT2 -> MTOR (indirect effect)
MTOR -> RPS6KB1/RPS6KB2
ERBB2 -> SHC1 group; PIK3CA group
PTEN -| Phosphatidylinositol-3,4,5-trisphosphate (dephosphorylation)
PGR => WNT1/WNT4; TNFSF11
IGF1 -> IGF1R
IGF1R -> SHC1 group; PIK3CA group
EGF -> EGFR
EGFR -> SHC1 group; PIK3CA group
TP53 -/- CDKN1A; GADD45G/GADD45A/GADD45B; BAX; BAK1; DDB2; POLK
the complex of CDK4/CDK6 + CCND1 phosphorylates RB1
RB1 -+- E2F1/E2F2/E2F3
JAG1 -> NOTCH1 group (NOTCH1, NOTCH2, NOTCH3, 105531504 [NOTCH4])
NOTCH1 group => ERBB2; HES1; HEYL/HEY2/HEY1; FLT4
HES1 => CCND1; CDKN1A; MYC; NFKB2; ERBB2
HEYL/HEY2/HEY1 => CCND1; CDKN1A; MYC; NFKB2; ERBB2
KIT -> SHC1 group; PIK3CA group
DLL3/DLL1/DLL4 -> NOTCH1 group
WNT2 group (WNT2, WNT2B, WNT3A, WNT3, WNT4, WNT5B, WNT5A, WNT6, WNT7A, WNT7B, WNT8A, WNT8B, WNT9A, WNT9B, WNT10A, WNT10B, WNT11, WNT16, WNT1) -> the complex of LRP5/LRP6 + FZD7 group (FZD7, FZD1, FZD2, FZD3, FZD4, FZD5, FZD6, FZD10)
FZD7 group -> DVL3/DVL2/DVL1
DVL3/DVL2/DVL1 -| GSK3B
GSK3B -| CTNNB1 (phosphorylation)
GSK3B --- AXIN1/AXIN2
AXIN1/AXIN2 --- APC/APC2
CTNNB1 --- CSNK1A1/CSNK1A1L
CTNNB1 -> TCF7 group (TCF7, TCF7L1, TCF7L2, LEF1)
TCF7 group => MYC; CCND1

Genes:
WNT2 (105540833): protein Wnt-2 [K00182]
WNT2B (105554323): protein Wnt-2b isoform X1 [K00182]
WNT3A (105528825): protein Wnt-3a [K00312]
WNT3 (105555138): proto-oncogene Wnt-3 [K00312]
WNT4 (105546827): protein Wnt-4 [K00408]
WNT5B (105529879): protein Wnt-5b isoform X1 [K00444]
WNT5A (105552688): protein Wnt-5a isoform X1 [K00444]
WNT6 (105528048): protein Wnt-6 [K00445]
WNT7A (105542188): protein Wnt-7a [K00572]
WNT7B (105542469): protein Wnt-7b [K00572]
WNT8A (105531286): protein Wnt-8a [K00714]
WNT8B (105537750): protein Wnt-8b [K00714]
PIK3CA (105539923): phosphatidylinositol 4,5-bisphosphate 3-kinase catalytic subunit alpha isoform [K00922; EC 2.7.1.153]
PIK3CD (105549588): phosphatidylinositol 4,5-bisphosphate 3-kinase catalytic subunit delta isoform [K00922; EC 2.7.1.153]
PIK3CB (105552763): phosphatidylinositol 4,5-bisphosphate 3-kinase catalytic subunit beta isoform [K00922; EC 2.7.1.153]
WNT9A (105528826): protein Wnt-9a [K01064]
WNT9B (105555135): protein Wnt-9b [K01064]
PTEN (105546962): phosphatidylinositol 3,4,5-trisphosphate 3-phosphatase and dual-specificity protein phosphatase PTEN [K01110; EC 3.1.3.16, 3.1.3.48, 3.1.3.67]
WNT10A (105528049): protein Wnt-10a [K01357]
WNT10B (105544910): protein Wnt-10b [K01357]
WNT11 (105546318): protein Wnt-11 [K01384]
WNT16 (105550897): protein Wnt-16 isoform X1 [K01558]
APC (105529034): adenomatous polyposis coli protein [K02085]
APC2 (105551991): adenomatous polyposis coli protein 2 [K02085]
CDK4 (105545589): cyclin-dependent kinase 4 isoform X1 [K02089; EC 2.7.11.22]
CDK6 (105552568): cyclin-dependent kinase 6 [K02091; EC 2.7.11.22]
CTNNB1 (105542652): catenin beta-1 isoform X1 [K02105]
AXIN1 (105529686): axin-1 [K02157]
BAX (105539167): apoptosis regulator BAX isoform X1 [K02159]
FZD2 (105543809): frizzled-2 [K02235]
FZD3 (105542358): frizzled-3 [K02329]
DVL3 (105541030): segment polarity protein dishevelled homolog DVL-3 [K02353]
DVL2 (105549903): segment polarity protein dishevelled homolog DVL-2 isoform X1 [K02353]
DVL1 (105555178): LOW QUALITY PROTEIN: segment polarity protein dishevelled homolog DVL-1 [K02353]
FZD4 (105543131): frizzled-4 [K02354]
FZD5 (105549403): frizzled-5 [K02375]
FZD6 (105542117): frizzled-6 isoform X1 [K02376]
FZD7 (105535410): frizzled-7 [K02432]
FZD1 (105550966): LOW QUALITY PROTEIN: frizzled-1 [K02432]
NOTCH1 (105543315): neurogenic locus notch homolog protein 1 [K02599]
TCF7 (105531321): transcription factor 7 isoform X1 [K02620]
PIK3R3 (105531763): phosphatidylinositol 3-kinase regulatory subunit gamma isoform X1 [K02649]
PIK3R1 (105543389): phosphatidylinositol 3-kinase regulatory subunit alpha isoform X1 [K02649]
PIK3R2 (105547376): phosphatidylinositol 3-kinase regulatory subunit beta [K02649]
HRAS (105549333): GTPase HRas isoform X1 [K02833]
FZD10 (105541081): frizzled-10 [K02842]
LRP5 (105544492): low density lipoprotein receptor-related protein 5/6 [K03068]
LRP6 (105549218): low density lipoprotein receptor-related protein 5/6 [K03068]
GSK3B (105544615): glycogen synthase kinase-3 beta isoform X1 [K03083; EC 2.7.11.26]
SOS1 (105551898): son of sevenless homolog 1 [K03099]
SOS2 (105553627): son of sevenless homolog 2 [K03099]
WNT1 (105544955): proto-oncogene Wnt-1 [K03209]
POLK (105551317): DNA polymerase kappa [K03511; EC 2.7.7.7]
EGF (105532399): pro-epidermal growth factor isoform X1 [K04357]
FGF5 (105529146): fibroblast growth factor 5 isoform X1 [K04358]
FGF7 (105529994): fibroblast growth factor 7 isoform X1 [K04358]
FGF16 (105530786): fibroblast growth factor 16 [K04358]
FGF17 (105531001): fibroblast growth factor 17 isoform X1 [K04358]
FGF10 (105534158): fibroblast growth factor 10 [K04358]
FGF9 (105537058): fibroblast growth factor 9 [K04358]
FGF8 (105537775): fibroblast growth factor 8 [K04358]
FGF20 (105539362): fibroblast growth factor 20 [K04358]
FGF4 (105544529): fibroblast growth factor 4 [K04358]
FGF3 (105544530): fibroblast growth factor 3 [K04358]
FGF18 (105544989): fibroblast growth factor 18 [K04358]
FGF6 (105551128): fibroblast growth factor 6 [K04358]
EGFR (105529594): epidermal growth factor receptor [K04361; EC 2.7.10.1]
105548990: fibroblast growth factor receptor 1 [K04362; EC 2.7.10.1]
GRB2 (105538707): growth factor receptor-bound protein 2 isoform X1 [K04364]
BRAF (105550515): serine/threonine-protein kinase B-raf [K04365; EC 2.7.11.1]
RAF1 (105542175): RAF proto-oncogene serine/threonine-protein kinase isoform X1 [K04366; EC 2.7.11.1]
MAP2K1 (105530797): dual specificity mitogen-activated protein kinase kinase 1 [K04368; EC 2.7.12.2]
MAP2K2 (105530027): dual specificity mitogen-activated protein kinase kinase 2 [K04369; EC 2.7.12.2]
MAPK3 (105541405): mitogen-activated protein kinase 3 isoform X1 [K04371; EC 2.7.11.24]
MAPK1 (105544764): mitogen-activated protein kinase 1 [K04371; EC 2.7.11.24]
MYC (105537628): myc proto-oncogene protein [K04377]
FOS (105540805): proto-oncogene c-Fos isoform X1 [K04379]
AXIN2 (105548236): axin-2 [K04385]
GADD45G (105535934): growth arrest and DNA damage-inducible protein GADD45 gamma [K04402]
GADD45A (105550104): growth arrest and DNA damage-inducible protein GADD45 alpha isoform X1 [K04402]
GADD45B (105551969): growth arrest and DNA damage-inducible protein GADD45 beta isoform X1 [K04402]
JUN (105534921): transcription factor AP-1 [K04448]
TP53 (105549866): cellular tumor antigen p53 isoform X1 [K04451]
AKT3 (105540494): RAC-gamma serine/threonine-protein kinase isoform X1 [K04456; EC 2.7.11.1]
AKT1 (105541755): RAC-alpha serine/threonine-protein kinase [K04456; EC 2.7.11.1]
AKT2 (105542359): RAC-beta serine/threonine-protein kinase [K04456; EC 2.7.11.1]
NFKB2 (105537783): nuclear factor NF-kappa-B p100 subunit isoform X1 [K04469]
TCF7L1 (105528862): transcription factor 7-like 1 [K04490]
TCF7L2 (105530146): transcription factor 7-like 2 isoform X1 [K04491]
LEF1 (105546575): lymphoid enhancer-binding factor 1 isoform X1 [K04492]
CCND1 (105544506): G1/S-specific cyclin-D1 [K04503]
SP1 (105554908): transcription factor Sp1 [K04684]
RPS6KB1 (105539063): ribosomal protein S6 kinase beta-1 isoform X1 [K04688; EC 2.7.11.1]
RPS6KB2 (105544470): ribosomal protein S6 kinase beta-2 [K04688; EC 2.7.11.1]
ERBB2 (105553066): receptor tyrosine-protein kinase erbB-2 [K05083; EC 2.7.10.1]
IGF1R (105531828): insulin-like growth factor 1 receptor [K05087; EC 2.7.10.1]
KIT (105548468): mast/stem cell growth factor receptor Kit isoform X1 [K05091; EC 2.7.10.1]
FLT4 (105537301): vascular endothelial growth factor receptor 3 [K05097; EC 2.7.10.1]
IGF1 (105530906): insulin-like growth factor I isoform X1 [K05459]
TNFSF11 (105535517): tumor necrosis factor ligand superfamily member 11 isoform X1 [K05473]
DLL3 (105534643): delta [K06051]
DLL1 (105542049): delta [K06051]
DLL4 (105546172): delta [K06051]
JAG1 (105552936): protein jagged-1 isoform X1 [K06052]
HES1 (105540665): transcription factor HES-1 [K06054]
SHC1 (105544828): SHC-transforming protein 1 isoform X1 [K06279]
RB1 (105552849): retinoblastoma-associated protein [K06618]
E2F3 (105552485): transcription factor E2F3 [K06620]
CDKN1A (105544234): LOW QUALITY PROTEIN: cyclin-dependent kinase inhibitor 1 [K06625]
MTOR (105551388): serine/threonine-protein kinase mTOR [K07203; EC 2.7.11.1]
KRAS (105550009): GTPase KRas [K07827]
NRAS (105554356): GTPase NRas isoform X1 [K07828]
ESR1 (105551527): estrogen receptor isoform X1 [K08550]
ESR2 (105538440): estrogen receptor beta isoform X1 [K08551]
PGR (105542725): progesterone receptor isoform X1 [K08556]
BRCA2 (105552218): breast cancer type 2 susceptibility protein [K08775]
ARAF (105541693): serine/threonine-protein kinase A-Raf [K08845; EC 2.7.11.1]
CSNK1A1 (105543443): casein kinase I isoform alpha isoform X1 [K08957; EC 2.7.11.1]
CSNK1A1L (105548790): casein kinase I isoform alpha-like [K08957; EC 2.7.11.1]
HEYL (105537958): hairy/enhancer-of-split related with YRPW motif-like protein isoform X1 [K09091]
HEY2 (105543230): hairy/enhancer-of-split related with YRPW motif protein 2 isoform X1 [K09091]
HEY1 (105545995): hairy/enhancer-of-split related with YRPW motif protein 1 isoform X1 [K09091]
NCOA1 (105534028): nuclear receptor coactivator 1 [K09101; EC 2.3.1.48]
E2F2 (105538086): transcription factor E2F2 [K09389]
DDB2 (105554817): DNA damage-binding protein 2 isoform X1 [K10140]
BRCA1 (105553071): breast cancer type 1 susceptibility protein [K10605; EC 2.3.2.27]
NCOA3 (105542274): LOW QUALITY PROTEIN: nuclear receptor coactivator 3 [K11256; EC 2.3.1.48]
BAK1 (105544178): bcl-2 homologous antagonist/killer isoform X1 [K14021]
SHC2 (105548833): SHC-transforming protein 2 [K17447]
SHC3 (105535962): SHC-transforming protein 3 [K17448]
SHC4 (105529990): SHC-transforming protein 4 [K17449]
E2F1 (105528432): transcription factor E2F1 [K17454]
FGF1 (105549556): LOW QUALITY PROTEIN: fibroblast growth factor 1 [K18496]
FGF2 (105538400): fibroblast growth factor 2 [K18497]
NOTCH2 (105533886): LOW QUALITY PROTEIN: neurogenic locus notch homolog protein 2 [K20994]
NOTCH3 (105540118): LOW QUALITY PROTEIN: neurogenic locus notch homolog protein 3 [K20995]
105531504: Notch 4 [K20996]
FGF23 (105551129): fibroblast growth factor 23 [K22428]
FGF21 (105539207): fibroblast growth factor 21 [K22429]
